Pentose and glucuronate interconversions - Paraburkholderia sprentiae
KEGG pathway pspw00040
Organism: Paraburkholderia sprentiae (Prokaryotes > Bacteria > Betaproteobacteria > Paraburkholderia)
Derived from the reference map by orthology, which does not show that the pathway is active here.
Class: Metabolism > Carbohydrate metabolism

Reactions:
* UDP-glucose <=> UDP-glucuronate. UDP-glucose + H2O + 2 NAD+ <=> UDP-glucuronate + 2 NADH + 2 H+ (R00286, EC 1.1.1.22). Catalysed by UDPglucose 6-dehydrogenase: BJG93_01205, BJG93_05065.
* D-Xylulose <=> D-Xylulose 5-phosphate. ATP + D-Xylulose <=> ADP + D-Xylulose 5-phosphate (R01639, EC 2.7.1.17). Catalysed by xylulokinase: BJG93_16050, xylB (BJG93_16120).
* Pectate => Digalacturonate. Pectate + H2O <=> Digalacturonate + Pectate (R02360, EC 3.2.1.15). Catalysed by polygalacturonase: BJG93_23895, BJG93_31020, BJG93_31945.
* D-Glucose 1-phosphate => UDP-glucose. UTP + D-Glucose 1-phosphate <=> Diphosphate + UDP-glucose (R00289, EC 2.7.7.9). Catalysed by UTP--glucose-1-phosphate uridylyltransferase: galU (BJG93_27065), galU (BJG93_02145), galU (BJG93_04945).
* D-Tagaturonate => D-Altronate. D-Altronate + NAD+ <=> D-Tagaturonate + NADH + H+ (R02555, EC 1.1.1.58). Catalysed by tagaturonate reductase: BJG93_28235.
* D-Xylose => D-Xylonolactone. D-Xylose + NAD+ <=> D-Xylonolactone + NADH + H+ (R01429, EC 1.1.1.175). Catalysed by D-xylose 1-dehydrogenase: BJG93_15305, BJG93_31545.
* D-Xylonolactone <=> D-Xylonate. D-Xylonolactone + H2O <=> D-Xylonate (R02427, EC 3.1.1.110). Catalysed by xylono-1,5-lactonase: BJG93_31540.
* D-Xylonate <=> 2-Dehydro-3-deoxy-D-xylonate. D-Xylonate <=> 2-Dehydro-3-deoxy-D-xylonate + H2O (R02429, EC 4.2.1.82). Catalysed by xylonate dehydratase: BJG93_31135.
* 2,5-Dioxopentanoate => 2-Oxoglutarate. 2,5-Dioxopentanoate + NADP+ + H2O <=> 2-Oxoglutarate + NADPH + H+ (R00264, EC 1.2.1.26). Catalysed by 2,5-dioxopentanoate dehydrogenase: BJG93_17105.
* 2,5-Dioxopentanoate => 2-Oxoglutarate. 2,5-Dioxopentanoate + NAD+ + H2O <=> 2-Oxoglutarate + NADH + H+ (R11768, EC 1.2.1.-). Catalysed by alpha-ketoglutaric semialdehyde dehydrogenase: BJG93_31125, BJG93_12685.
* D-Xylose <=> D-Xylulose (R01432, EC 5.3.1.5). Catalysed by xylose isomerase: xylA (BJG93_20585).
* Pectate => D-Galacturonate. Pectate + H2O <=> D-Galacturonate + Pectate (R01982, EC 3.2.1.15). Catalysed by polygalacturonase: BJG93_23895, BJG93_31020, BJG93_31945.
* 2-Dehydro-3-deoxy-D-gluconate <=> (4S)-4,6-Dihydroxy-2,5-dioxohexanoate. 2-Dehydro-3-deoxy-D-gluconate + NAD+ <=> (4S)-4,6-Dihydroxy-2,5-dioxohexanoate + NADH + H+ (R01542, EC 1.1.1.127). Catalysed by 2-dehydro-3-deoxy-D-gluconate 5-dehydrogenase: kduD (BJG93_04220).
* D-Ribulose 5-phosphate <=> D-Xylulose 5-phosphate (R01529, EC 5.1.3.1). Catalysed by ribulose-phosphate 3-epimerase: rpe (BJG93_14860), rpe (BJG93_19440).
* D-Ribulose <=> D-Ribulose 5-phosphate. ATP + D-Ribulose <=> ADP + D-Ribulose 5-phosphate (R01526, EC 2.7.1.16). Catalysed by ribulokinase: BJG93_16155.
* L-Ribulose <=> L-Ribulose 5-phosphate. ATP + L-Ribulose <=> ADP + L-Ribulose 5-phosphate (R02439, EC 2.7.1.16). Catalysed by ribulokinase: BJG93_16155.
* D-Arabitol <=> D-Xylulose. D-Arabitol + NAD+ <=> D-Xylulose + NADH + H+ (R05604, EC 1.1.1.11). Catalysed by D-arabinitol 4-dehydrogenase: BJG93_16125.
